Gut microbiome atlas model msp_0662: Lipopolysaccharide biosynthesis
Organism: bacterium OL-1 (metagenomic species pangenome msp_0662)
3 reactions.
The model file names no subsystems; reactions are grouped by the subsystem or pathway that their identifiers have in BiGG, VMH, KEGG or MetaCyc, so a group may be only a fragment of its pathway.

1. ATP:2,3,2',3'-tetrakis(3-hydroxytetradecanoyl)-D-glucosaminyl-beta-, EC 2.7.1.130
   ATP + Lipid A disaccharide => ADP + Lipid IV(A)  (cytosol)

2. D-glycero-D-manno-hepose 1-phosphate adenyltransferase, EC 2.7.-.-, 2.7.7.-
   ATP + D-Glycero-D-manno-heptose1-phosphate <=> PPi + ADP-D-glycero-D-manno-heptose  (cytosol)

3. D-glycero-D-manno-heptose 7-phosphate kinase, EC 2.7.-.-, 2.7.1.-
   ATP + D-Glycero-D-manno-heptose7-phosphate => ADP + D-Glycero-D-manno-heptose1-7-bisphosphate  (cytosol)